# Biotin metabolism - Entomospira entomophila
KEGG pathway eet00780
Organism: Entomospira entomophila (Prokaryotes > Bacteria > Spirochaetota > Entomospira)
Genes are placed on KEGG's reference pathway by orthology. The organism may not use every step.
Only part of this genome's gene assignments is listed here.
Class: Metabolism > Metabolism of cofactors and vitamins

## Pimeloyl-ACP biosynthesis, BioC-BioH pathway, malonyl-ACP => pimeloyl-ACP (module M00572, partly present)
Step 1: Malonyl-[acyl-carrier protein] => Malonyl-[acp] methyl ester. Reaction R09543.
Step 2: Malonyl-[acp] methyl ester => 3-Ketoglutaryl-[acp] methyl ester. Malonyl-[acp] methyl ester + Malonyl-[acyl-carrier protein] <=> 3-Ketoglutaryl-[acp] methyl ester + CO2 + Acyl-carrier protein (R10115, EC 2.3.1.179). Catalysed by 3-oxoacyl-[acyl-carrier-protein] synthase II: fabF (PVA45_01105).
Step 3: 3-Ketoglutaryl-[acp] methyl ester => 3-Hydroxyglutaryl-[acp] methyl ester. 3-Ketoglutaryl-[acp] methyl ester + NADPH + H+ <=> 3-Hydroxyglutaryl-[acp] methyl ester + NADP+ (R10116, EC 1.1.1.100). Catalysed by 3-oxoacyl-[acyl-carrier protein] reductase: fabG (PVA45_01110).
Step 4: 3-Hydroxyglutaryl-[acp] methyl ester => Enoylglutaryl-[acp] methyl ester. 3-Hydroxyglutaryl-[acp] methyl ester <=> Enoylglutaryl-[acp] methyl ester + H2O (R10117, EC 4.2.1.59). Catalysed by 3-hydroxyacyl-[acyl-carrier-protein] dehydratase: fabZ (PVA45_01100).
Step 5: Enoylglutaryl-[acp] methyl ester => Glutaryl-[acp] methyl ester. Reaction R10118.
Step 6: Glutaryl-[acp] methyl ester => 3-Ketopimeloyl-[acp] methyl ester. Glutaryl-[acp] methyl ester + Malonyl-[acyl-carrier protein] <=> 3-Ketopimeloyl-[acp] methyl ester + CO2 + Acyl-carrier protein (R10119, EC 2.3.1.179). Catalysed by 3-oxoacyl-[acyl-carrier-protein] synthase II: fabF.
Step 7: 3-Ketopimeloyl-[acp] methyl ester => 3-Hydroxypimeloyl-[acp] methyl ester. 3-Ketopimeloyl-[acp] methyl ester + NADPH + H+ <=> 3-Hydroxypimeloyl-[acp] methyl ester + NADP+ (R10120, EC 1.1.1.100). Catalysed by 3-oxoacyl-[acyl-carrier protein] reductase: fabG.
Step 8: 3-Hydroxypimeloyl-[acp] methyl ester => Enoylpimeloyl-[acp] methyl ester. 3-Hydroxypimeloyl-[acp] methyl ester <=> Enoylpimeloyl-[acp] methyl ester + H2O (R10121, EC 4.2.1.59). Catalysed by 3-hydroxyacyl-[acyl-carrier-protein] dehydratase: fabZ.
Step 9: Enoylpimeloyl-[acp] methyl ester => Pimeloyl-[acyl-carrier protein] methyl ester. Reaction R10122.
Step 10: Pimeloyl-[acyl-carrier protein] methyl ester => Pimeloyl-[acyl-carrier protein]. Reaction R09725.

## Further reactions
  Dethiobiotin => Biotin. Dethiobiotin + Sulfur donor + 2 S-Adenosyl-L-methionine + 2 e- + 2 H+ <=> Biotin + 2 L-Methionine + 2 5'-Deoxyadenosine (R01078, EC 2.8.1.6). Catalysed by biotin synthase: hydE (PVA45_08130).
